Pyruvate oxidation in Viridibacillus JNUCC-6

Genome GCF_015159555.1 (Bacilli); 6 of 10 orthologous groups present.

- AcoB, Pyruvate/2-oxoglutarate/acetoin dehydrogenase complex, dehydrogenase (E1) component, beta subunit (COG0022; EC 1.2.4.1): JNUCC6_RS07310 (WP_053416221.1, 327 aa), JNUCC6_RS19180 (WP_053417595.1, 325 aa)
- AceF, Pyruvate/2-oxoglutarate dehydrogenase complex, dihydrolipoamide acyltransferase (E2) component (COG0508; EC 2.3.1.12): JNUCC6_RS00445 (WP_193739151.1, 414 aa), JNUCC6_RS07305 (WP_193740341.1, 433 aa), JNUCC6_RS19185 (WP_193738612.1, 440 aa)
- PorA, Pyruvate:ferredoxin oxidoreductase or related 2-oxoacid:ferredoxin oxidoreductase, alpha subunit (COG0674; EC 1.2.7.1): JNUCC6_RS20330 (WP_193738767.1, 583 aa)
- PorB, Pyruvate:ferredoxin oxidoreductase or related 2-oxoacid:ferredoxin oxidoreductase, beta subunit (COG1013; EC 1.2.7.1): JNUCC6_RS20335 (WP_193738768.1, 288 aa)
- PorG, Pyruvate:ferredoxin oxidoreductase or related 2-oxoacid:ferredoxin oxidoreductase, gamma subunit (COG1014; EC 1.2.7.1): JNUCC6_RS20330 (WP_193738767.1, 583 aa)
- AcoA, TPP-dependent pyruvate or acetoin dehydrogenase subunit alpha (COG1071; EC 1.2.4.1): JNUCC6_RS07315 (WP_193740342.1, 338 aa), JNUCC6_RS19175 (WP_053417596.1, 371 aa)
Not found in this genome: PorD (COG1144), PflD (COG1882), AceE (COG2609), PDC1 (COG3961)
